Protein modification > cysteine disulfide formation > endoplasmic reticulum > thiol-disulfide oxidoreductase (ERO)
Solanum lycopersicum, MapMan bin assignment (PLAZA 5.0)

Identifier: 18.12.1.1
Parent bin: Protein modification > cysteine disulfide formation > endoplasmic reticulum

Genes assigned to this bin (1):
- LOC101246644 (endoplasmic reticulum oxidoreductin-1)
